One subsystem of Path2Models BMID000000141846, a genome-scale metabolic model of Coccidioides immitis (strain RS): 1 reaction and 1 gene.
The model assigns no subsystems; reactions are grouped by the KEGG pathway of their KEGG reaction, so a group may be only a fragment of its pathway. Arrows are two-way because the pipeline did not curate directions.

- Dimethylallyl diphosphate + polynucleotide <=> diphosphate(3-) + tRNA containing 6-isopentenyladenosine in the intracellular. delta2-isopentenyl-diphosphate:tRNA isopentenyltransferase (EC 2.5.1.75, 2.5.1.8), encoded by CIMG_02623. KEGG R01122.

Subsystem: Zeatin biosynthesis